A KEGG organism pathway
Organism: Coccomyxa subellipsoidea (Eukaryotes > Plants > Green algae > Trebouxiophyceae)
Genes are placed on KEGG's reference pathway by orthology. The organism may not use every step.

Interactions and regulation (reference wiring, genes placed by orthology):
- Key: -> activation, -| inhibition, => induced expression, =| repressed expression, --- binding, -+- dissociation, ..> indirect effect, -/- lost interaction, ... state change.
- The complex of COCSUDRAFT_64092 [FANCL] + COCSUDRAFT_20517 [UBE2T] ubiquitinates COCSUDRAFT_49281 [FANCI]
- the complex of COCSUDRAFT_2628 [BLM] + COCSUDRAFT_48946 [RMI1] + COCSUDRAFT_11483 [TOP3]/COCSUDRAFT_16360 [TOP3] --- COCSUDRAFT_18576 [RFA1] group (COCSUDRAFT_18576 [RFA1], COCSUDRAFT_19010 [RFA1], COCSUDRAFT_52361 [RFA2], COCSUDRAFT_67716 [RPA3])
- COCSUDRAFT_58290 [BRIP1] -> COCSUDRAFT_20043 [MLH1]
- COCSUDRAFT_58645 [FAN1] -> COCSUDRAFT_20043 [MLH1]

Genes:
- COCSUDRAFT_56593: hypothetical protein [K11137]
- COCSUDRAFT_64092: hypothetical protein [K10606; EC 2.3.2.27]
- COCSUDRAFT_20517: hypothetical protein [K13960; EC 2.3.2.23]
- COCSUDRAFT_49281: hypothetical protein [K10895]
- COCSUDRAFT_58290: DNA repair helicase [K15362; EC 5.6.2.3]
- COCSUDRAFT_58645: hypothetical protein [K15363; EC 3.1.21.-, 3.1.4.1]
- COCSUDRAFT_20043: DNA mismatch repair protein MutL [K08734]
- COCSUDRAFT_11964: DNA/RNA polymerase [K03515; EC 2.7.7.-]
- COCSUDRAFT_26670: DNA polymerase zeta [K02350; EC 2.7.7.7]
- COCSUDRAFT_1971: DNA/RNA polymerase [K03509; EC 2.7.7.7]
- COCSUDRAFT_57864: DNA/RNA polymerase [K03509; EC 2.7.7.7]
- COCSUDRAFT_13201: DNA polymerase kappa [K03511; EC 2.7.7.7]
- COCSUDRAFT_48946: hypothetical protein [K10990]
- COCSUDRAFT_11483: prokaryotic type I DNA topoisomerase [K03165; EC 5.6.2.1]
- COCSUDRAFT_16360: prokaryotic type I DNA topoisomerase [K03165; EC 5.6.2.1]
- COCSUDRAFT_2628: ATP-dependent DNA helicase [K10901; EC 5.6.2.4]
- COCSUDRAFT_18576: replication factor-a protein [K07466]
- COCSUDRAFT_19010: hypothetical protein [K07466]
- COCSUDRAFT_52361: replication protein A, subunit RPA32 [K10739]
- COCSUDRAFT_67716: hypothetical protein [K10740]
- COCSUDRAFT_63045: hypothetical protein [K10883]
- COCSUDRAFT_34768: hypothetical protein [K10848; EC 3.1.-.-]
- COCSUDRAFT_18565: DNA repair protein rad10 [K10849]

The pathway described above: Fanconi anemia pathway - Coccomyxa subellipsoidea
KEGG pathway csl03460
Class: Genetic Information Processing > Replication and repair
